Organism: Anthoceros agrestis
Source: MapMan bin assignment (PLAZA 5.0)

Genes assigned to this bin (1):
- AagrBONN_evm.TU.Sc2ySwM_344.853

MapMan bin: RNA processing > RNA surveillance > exosome complex > EXO9 core complex > component RRP45
Identifier: 16.4.1.1.5
Parent bin: RNA processing > RNA surveillance > exosome complex > EXO9 core complex
